Lipid IV(A) biosynthesis in Gymnodinialimonas ceratoperidinii

Class: Glycolipid biosynthesis. Proteins placed by automatic annotation (unreviewed entries).

Sub-pathway: lipid IV(A) from (3R)-3-hydroxytetradecanoyl-[acyl-carrier-protein] and UDP-N-acetyl-alpha-D-glucosamine
Step 1 of 6: acyl-[acyl-carrier-protein]--UDP-N-acetylglucosamine O-acyltransferase (EC 2.3.1.129). Genes: lpxA (KYE46_10975, A0A8F6Y9D9)
  a (3R)-hydroxyacyl-[ACP] + UDP-N-acetyl-alpha-D-glucosamine = a UDP-3-O-[(3R)-3-hydroxyacyl]-N-acetyl-alpha-D-glucosamine + holo-[ACP] [RHEA:67812]
Step 2 of 6: UDP-3-O-acyl-N-acetylglucosamine deacetylase (EC 3.5.1.108). Genes: lpxC (KYE46_08685, A0A8F6TZ17)
  a UDP-3-O-[(3R)-3-hydroxyacyl]-N-acetyl-alpha-D-glucosamine + H2O = a UDP-3-O-[(3R)-3-hydroxyacyl]-alpha-D-glucosamine + acetate [RHEA:67816]
Step 6 of 6: tetraacyldisaccharide 4'-kinase (EC 2.7.1.130). Genes: lpxK (KYE46_00775, A0A8F6TX86)
  a lipid A disaccharide + ATP = a lipid IVA + ADP + H(+) [RHEA:67840]
